Menaquinone biosynthesis in Klebsiella pneumoniae subsp. ozaenae

Class: Quinol/quinone metabolism. Proteins placed by automatic annotation (unreviewed entries).

Sub-pathway: menaquinol from 1,4-dihydroxy-2-naphthoate
Step 1 of 2: 1,4-dihydroxy-2-naphthoate polyprenyltransferase (EC 2.5.1.74). Genes: menA (NCTC5050_03322, A0A378AV85)
  an all-trans-polyprenyl diphosphate + 1,4-dihydroxy-2-naphthoate + H(+) = a 2-demethylmenaquinol + CO2 + diphosphate [RHEA:26478]
Step 2 of 2: demethylmenaquinone methyltransferase (EC 2.1.1.163); 2-methoxy-6-polyprenyl-1,4-benzoquinol methylase (EC 2.1.1.201). Genes: ubiE (NCTC5050_02859, A0A378ATB5)
  a 2-demethylmenaquinol + S-adenosyl-L-methionine = a menaquinol + S-adenosyl-L-homocysteine + H(+) [RHEA:42640]
  a 2-methoxy-6-(all-trans-polyprenyl)benzene-1,4-diol + S-adenosyl-L-methionine = a 5-methoxy-2-methyl-3-(all-trans-polyprenyl)benzene-1,4-diol + S-adenosyl-L-homocysteine + H(+) [RHEA:28286]

Not placed at a step:
Member: o-succinylbenzoate synthase (EC 4.2.1.113). Genes: menC (NCTC5050_01493, A0A377ZA12)
  (1R,6R)-6-hydroxy-2-succinyl-cyclohexa-2,4-diene-1-carboxylate = 2-succinylbenzoate + H2O [RHEA:10196]
Member: 2-succinyl-5-enolpyruvyl-6-hydroxy-3-cyclohexene-1-carboxylic-acid synthase (EC 2.2.1.9). Genes: menD (NCTC5050_01490, A0A377Z9H7)
  isochorismate + 2-oxoglutarate + H(+) = 5-enolpyruvoyl-6-hydroxy-2-succinyl-cyclohex-3-ene-1-carboxylate + CO2 [RHEA:25593]
Member: 2-succinyl-6-hydroxy-2,4-cyclohexadiene-1-carboxylate synthase (EC 4.2.99.20). Genes: menH (NCTC5050_01491, A0A377Z9Y5)
  5-enolpyruvoyl-6-hydroxy-2-succinyl-cyclohex-3-ene-1-carboxylate = (1R,6R)-6-hydroxy-2-succinyl-cyclohexa-2,4-diene-1-carboxylate + pyruvate [RHEA:25597]
Member: 1,4-dihydroxy-2-naphthoyl-CoA synthase (EC 4.1.3.36). Genes: menB (NCTC5050_01492, A0A377Z8Y9)
  2-succinylbenzoyl-CoA + H(+) = 1,4-dihydroxy-2-naphthoyl-CoA + H2O [RHEA:26562]
